Pathway: Ascorbate and aldarate metabolism - Chloroherpeton thalassium
KEGG pathway cts00053
Organism: Chloroherpeton thalassium (Prokaryotes > Bacteria > Chlorobiota > Chloroherpeton)
Derived from the reference map by orthology, which does not show that the pathway is active here.
Class: Metabolism > Carbohydrate metabolism

[UDP-GlcA/GalA biosynthesis, UDP-Glc => UDP-GlcA => UDP-GalA (module M00999, complete in this genome)]
1. UDP-glucose => UDP-glucuronate. UDP-glucose + H2O + 2 NAD+ <=> UDP-glucuronate + 2 NADH + 2 H+ (R00286, EC 1.1.1.22). Catalysed by UDPglucose 6-dehydrogenase: Ctha_0204.
2. UDP-glucuronate <=> UDP-D-galacturonate (R01385, EC 5.1.3.6). Catalysed by UDP-glucuronate 4-epimerase: Ctha_2482.

[Modules complete in this genome]
UDP-GlcA/GalA biosynthesis, UDP-Glc => UDP-GlcA => UDP-GalA (M00999)
